Tetrahydrofolate interconversion in Erythrobacter mangrovi

Class: One-carbon metabolism. Proteins placed by automatic annotation (unreviewed entries).

Member: glycine hydroxymethyltransferase (EC 2.1.2.1); D-alanine 2-hydroxymethyltransferase (EC 2.1.2.7). Genes: glyA (HQR01_09050, A0A7D4AVI5)
  (6R)-5,10-methylene-5,6,7,8-tetrahydrofolate + glycine + H2O = (6S)-5,6,7,8-tetrahydrofolate + L-serine [RHEA:15481]
  (6R)-5,10-methylene-5,6,7,8-tetrahydrofolate + D-alanine + H2O = 2-methylserine + (6S)-5,6,7,8-tetrahydrofolate [RHEA:10064]
Member: methylenetetrahydrofolate reductase (NADH) (EC 1.5.1.54); methylenetetrahydrofolate reductase [NAD(P)H] (EC 1.5.1.20). Genes: metF (HQR01_12715, A0A7D3XIU6)
  (6S)-5-methyl-5,6,7,8-tetrahydrofolate + NAD(+) = (6R)-5,10-methylene-5,6,7,8-tetrahydrofolate + NADH + H(+) [RHEA:19821]
Member: methenyltetrahydrofolate cyclohydrolase (EC 3.5.4.9); methylenetetrahydrofolate dehydrogenase (NADP(+)) (EC 1.5.1.5). Genes: folD (HQR01_04325, A0A7D3XUA0)
  (6R)-5,10-methenyltetrahydrofolate + H2O = (6R)-10-formyltetrahydrofolate + H(+) [RHEA:23700]
  (6R)-5,10-methylene-5,6,7,8-tetrahydrofolate + NADP(+) = (6R)-5,10-methenyltetrahydrofolate + NADPH [RHEA:22812]
